Menaquinone biosynthesis in Nitrospira japonica

Class: Quinol/quinone metabolism. Proteins placed by automatic annotation (unreviewed entries).

Sub-pathway: menaquinol from 1,4-dihydroxy-2-naphthoate
Step 2 of 2: demethylmenaquinone methyltransferase (EC 2.1.1.163). Genes: ubiE (NSJP_1594, A0A1W1I436)
  a 2-demethylmenaquinol + S-adenosyl-L-methionine = a menaquinol + S-adenosyl-L-homocysteine + H(+) [RHEA:42640]
